A KEGG organism pathway
Organism: Hyphomonadaceae bacterium UKL13-1 (Prokaryotes > Bacteria > Alphaproteobacteria > unclassified Hyphomonadaceae)
Projected from a reference pathway through KEGG orthologs, so not all of it need apply to this organism.

Reaction sequence 1:
Step 1: GTP => Formamidopyrimidine nucleoside triphosphate. GTP + H2O <=> Formamidopyrimidine nucleoside triphosphate (R00428, EC 3.5.4.16). Catalysed by GTP cyclohydrolase IA: AEM38_01770.
Step 2: Formamidopyrimidine nucleoside triphosphate => 2,5-Diaminopyrimidine nucleoside triphosphate. Formamidopyrimidine nucleoside triphosphate + H2O <=> 2,5-Diaminopyrimidine nucleoside triphosphate + Formate (R05046, EC 3.5.4.16). Catalysed by GTP cyclohydrolase IA: AEM38_01770.
Step 3: 2,5-Diaminopyrimidine nucleoside triphosphate <=> 2,5-Diamino-6-(5'-triphosphoryl-3',4'-trihydroxy-2'-oxopentyl)-amino-4-oxopyrimidine (R05048, EC 3.5.4.16). Catalysed by GTP cyclohydrolase IA: AEM38_01770.
Step 4: 2,5-Diamino-6-(5'-triphosphoryl-3',4'-trihydroxy-2'-oxopentyl)-amino-4-oxopyrimidine => 7,8-Dihydroneopterin 3'-triphosphate. 7,8-Dihydroneopterin 3'-triphosphate + H2O <=> 2,5-Diamino-6-(5'-triphosphoryl-3',4'-trihydroxy-2'-oxopentyl)-amino-4-oxopyrimidine (R04639, EC 3.5.4.16). Catalysed by GTP cyclohydrolase IA: AEM38_01770.
Step 5: 7,8-Dihydroneopterin 3'-triphosphate => 6-Carboxy-5,6,7,8-tetrahydropterin. 7,8-Dihydroneopterin 3'-triphosphate + H2O <=> 6-Carboxy-5,6,7,8-tetrahydropterin + Acetaldehyde + Triphosphate (R09959, EC 4.1.2.50). Catalysed by 6-pyruvoyltetrahydropterin/6-carboxytetrahydropterin synthase: AEM38_10575.
Step 6: 6-Carboxy-5,6,7,8-tetrahydropterin => 7-Carboxy-7-carbaguanine. 6-Carboxy-5,6,7,8-tetrahydropterin <=> 7-Carboxy-7-carbaguanine + Ammonia (R10002, EC 4.3.99.3). Catalysed by 7-carboxy-7-deazaguanine synthase: AEM38_10580.
Step 7: 7-Carboxy-7-carbaguanine => 7-Cyano-7-carbaguanine. 2 ATP + Ammonia + 7-Carboxy-7-carbaguanine <=> 2 AMP + 2 Diphosphate + 7-Cyano-7-carbaguanine (R09978, EC 6.3.4.20). Catalysed by 7-cyano-7-deazaguanine synthase: AEM38_10585.
Step 8: 7-Cyano-7-carbaguanine => 7-Aminomethyl-7-carbaguanine. 7-Aminomethyl-7-carbaguanine + 2 NADP+ <=> 7-Cyano-7-carbaguanine + 2 NADPH + 2 H+ (R07605, EC 1.7.1.13). Catalysed by 7-cyano-7-deazaguanine reductase: AEM38_04205.

Reaction sequence 2 (genes listed for only part of it):
Step 1: GTP => Formamidopyrimidine nucleoside triphosphate. Reaction R00428 (AEM38_01770), as in step 1 of reaction sequence 1.
Step 2: Formamidopyrimidine nucleoside triphosphate => 2,5-Diaminopyrimidine nucleoside triphosphate. Reaction R05046 (AEM38_01770), as in step 2 of reaction sequence 1.
Step 3: 2,5-Diaminopyrimidine nucleoside triphosphate => 2,5-Diamino-6-(5'-triphosphoryl-3',4'-trihydroxy-2'-oxopentyl)-amino-4-oxopyrimidine. Reaction R05048 (AEM38_01770), as in step 3 of reaction sequence 1.
Step 4: 2,5-Diamino-6-(5'-triphosphoryl-3',4'-trihydroxy-2'-oxopentyl)-amino-4-oxopyrimidine => 7,8-Dihydroneopterin 3'-triphosphate. Reaction R04639 (AEM38_01770), as in step 4 of reaction sequence 1.
Step 5: 7,8-Dihydroneopterin 3'-triphosphate => Dihydroneopterin phosphate. Reaction R04638. No gene is listed for this step.
Step 6: Dihydroneopterin phosphate => 7,8-Dihydroneopterin. Reaction R04621. No gene is listed for this step.
- Alternative to steps 5-6: 7,8-Dihydroneopterin 3'-triphosphate => 7,8-Dihydroneopterin. 7,8-Dihydroneopterin 3'-triphosphate + 3 H2O <=> 7,8-Dihydroneopterin + 3 Orthophosphate (R04620, EC 3.1.3.1). Catalysed by alkaline phosphatase D: AEM38_12050, AEM38_00430, AEM38_11635, AEM38_03250.
Step 7: 7,8-Dihydroneopterin => 6-(Hydroxymethyl)-7,8-dihydropterin. 7,8-Dihydroneopterin <=> Glycolaldehyde + 6-(Hydroxymethyl)-7,8-dihydropterin (R03504, EC 4.1.2.25). Catalysed by 7,8-dihydroneopterin aldolase/epimerase/oxygenase: AEM38_09450.
Step 8: 6-(Hydroxymethyl)-7,8-dihydropterin => 6-Hydroxymethyl-7,8-dihydropterin diphosphate. Reaction R03503. No gene is listed for this step.
Step 9: From the product of step 7: 6-(Hydroxymethyl)-7,8-dihydropterin => Dihydropteroate. 6-(Hydroxymethyl)-7,8-dihydropterin + 4-Aminobenzoate <=> Dihydropteroate + H2O (R03066, EC 2.5.1.15). Catalysed by dihydropteroate synthase: AEM38_02705.
Step 10: From the product of step 8: 6-Hydroxymethyl-7,8-dihydropterin diphosphate => Dihydropteroate. 6-Hydroxymethyl-7,8-dihydropterin diphosphate + 4-Aminobenzoate <=> Diphosphate + Dihydropteroate (R03067, EC 2.5.1.15). Catalysed by dihydropteroate synthase: AEM38_02705.
Step 11: Dihydropteroate => Dihydrofolate. ATP + Dihydropteroate + L-Glutamate <=> ADP + Orthophosphate + Dihydrofolate (R02237, EC 6.3.2.12, 6.3.2.17). Catalysed by dihydrofolate synthase / folylpolyglutamate synthase: AEM38_16105.
Step 12: Dihydrofolate <=> Tetrahydrofolate. Tetrahydrofolate + NAD+ <=> Dihydrofolate + NADH + H+ (R00936, EC 1.5.1.3). Catalysed by dihydrofolate reductase: AEM38_03420. Alternatively: Tetrahydrofolate + NADP+ <=> Dihydrofolate + NADPH + H+ (R00939, EC 1.5.1.3). Catalysed by dihydrofolate reductase: AEM38_03420.

Further reactions:
- GTP => 2,5-Diamino-6-(5-phospho-D-ribosylamino)pyrimidin-4(3H)-one. GTP + 4 H2O <=> Formate + 2,5-Diamino-6-(5-phospho-D-ribosylamino)pyrimidin-4(3H)-one + 2 Orthophosphate (R00425, EC 3.5.4.25). Catalysed by 3,4-dihydroxy 2-butanone 4-phosphate synthase / GTP cyclohydrolase II: AEM38_06995.
- 7,8-Dihydroneopterin 3'-triphosphate => 6-Pyruvoyltetrahydropterin. 7,8-Dihydroneopterin 3'-triphosphate <=> 6-Pyruvoyltetrahydropterin + Triphosphate (R04286, EC 4.2.3.12). Catalysed by 6-pyruvoyltetrahydropterin/6-carboxytetrahydropterin synthase: AEM38_10575.
- 7,8-Dihydroneopterin => 7,8-Dihydroxanthopterin. 7,8-Dihydroneopterin + Oxygen <=> 7,8-Dihydroxanthopterin + Formate + Glycolaldehyde (R11037, EC 1.13.11.81). Catalysed by 7,8-dihydroneopterin aldolase/epimerase/oxygenase: AEM38_09450.
- 7,8-Dihydroneopterin <=> 7,8-Dihydromonapterin (R11073, EC 5.1.99.8). Catalysed by 7,8-dihydroneopterin aldolase/epimerase/oxygenase: AEM38_09450.
- 4-(beta-D-Ribofuranosyl)aniline 5'-phosphate + 6-Hydroxymethyl-7,8-dihydropterin diphosphate => N-[(7,8-Dihydropterin-6-yl)methyl]-4-(beta-D-ribofuranosyl)aniline 5'-phosphate. 6-Hydroxymethyl-7,8-dihydropterin diphosphate + 4-(beta-D-Ribofuranosyl)aniline 5'-phosphate <=> N-[(7,8-Dihydropterin-6-yl)methyl]-4-(beta-D-ribofuranosyl)aniline 5'-phosphate + Diphosphate (R10339, EC 2.5.1.105). Catalysed by 7,8-dihydropterin-6-yl-methyl-4-(beta-D-ribofuranosyl)aminobenzene 5'-phosphate synthase: AEM38_12735.
- Dihydrofolate <=> Folate. Dihydrofolate + NAD+ <=> Folate + NADH + H+ (R02235, EC 1.5.1.3). Catalysed by dihydrofolate reductase: AEM38_03420.
- Folate => Tetrahydrofolate. Tetrahydrofolate + 2 NAD+ <=> Folate + 2 NADH + 2 H+ (R00937, EC 1.5.1.3). Catalysed by dihydrofolate reductase: AEM38_03420.
- Tetrahydrofolate <=> THF-L-glutamate. ATP + Tetrahydrofolate + L-Glutamate <=> ADP + Orthophosphate + THF-L-glutamate (R00942, EC 6.3.2.17). Catalysed by dihydrofolate synthase / folylpolyglutamate synthase: AEM38_16105.
- Folate => Tetrahydrofolate. Tetrahydrofolate + 2 NADP+ <=> Folate + 2 NADPH + 2 H+ (R00940, EC 1.5.1.3). Catalysed by dihydrofolate reductase: AEM38_03420.
- Dihydrofolate <=> Folate. Dihydrofolate + NADP+ <=> Folate + NADPH + H+ (R02236, EC 1.5.1.3). Catalysed by dihydrofolate reductase: AEM38_03420.
- Tetrahydrobiopterin => 4a-Hydroxytetrahydrobiopterin. L-Phenylalanine + Tetrahydrobiopterin + Oxygen <=> L-Tyrosine + 4a-Hydroxytetrahydrobiopterin (R07211, EC 1.14.16.1). Catalysed by phenylalanine-4-hydroxylase: AEM38_06680.
- 4a-Hydroxytetrahydrobiopterin => Dihydrobiopterin. 4a-Hydroxytetrahydrobiopterin <=> Dihydrobiopterin + H2O (R04734, EC 4.2.1.96). Catalysed by 4a-hydroxytetrahydrobiopterin dehydratase: AEM38_12640.
- 7,8-Dihydrobiopterin => Tetrahydrobiopterin. Tetrahydrobiopterin + NADP+ <=> 7,8-Dihydrobiopterin + NADPH + H+ (R11765, EC 1.5.1.3). Catalysed by dihydrofolate reductase: AEM38_03420.
- Chorismate => 4-Amino-4-deoxychorismate. Chorismate + L-Glutamine <=> 4-Amino-4-deoxychorismate + L-Glutamate (R01716, EC 2.6.1.85). Catalysed by para-aminobenzoate synthetase component I: AEM38_15305.
- THF-polyglutamate <=> THF-polyglutamate. ATP + THF-polyglutamate(n) + L-Glutamate <=> ADP + Orthophosphate + THF-polyglutamate(n+1) (R04241, EC 6.3.2.17). Catalysed by dihydrofolate synthase / folylpolyglutamate synthase: AEM38_16105.

This pathway is Folate biosynthesis - Hyphomonadaceae bacterium UKL13-1.
KEGG pathway hbc00790
Class: Metabolism > Metabolism of cofactors and vitamins

Modules complete in this genome:
- PreQ1 biosynthesis, GTP => 7-Aminomethyl-7-deazaguanine (M00988)
